EMBL GEMs Flavobacterium sinopsychrotolerans CGMCC 1 8704: Histidine metabolism
Organism: Flavobacterium sinopsychrotolerans CGMCC 1 8704
14 reactions and 14 genes.
The model file names no subsystems; reactions are grouped by the subsystem or pathway that their identifiers have in BiGG, VMH, KEGG or MetaCyc, so a group may be only a fragment of its pathway.

- ATP + Alpha-D-Ribose 5-phosphate ⇌ AMP + H+ + 5-Phospho-alpha-D-ribose 1-diphosphate in the cytosol. Phosphoribosylpyrophosphate synthetase (EC 2.7.6.1), encoded by WP_091171511.1 or WP_091172416.1.
- ATP + 5-Phospho-alpha-D-ribose 1-diphosphate → Diphosphate + 1-(5-Phosphoribosyl)-ATP in the cytosol. ATP phosphoribosyltransferase (EC 2.4.2.17), encoded by WP_091169699.1.
- H2O + 1-(5-Phosphoribosyl)-ATP → H+ + Diphosphate + 1-(5-Phosphoribosyl)-AMP in the cytosol. Phosphoribosyl-ATP pyrophosphatase (EC 3.6.1.31), encoded by WP_091169703.1 or WP_091169726.1.
- H2O + 1-(5-Phosphoribosyl)-AMP → 1-(5-Phosphoribosyl)-5-[(5-phosphoribosylamino)methylideneamino]imidazole-4-carboxamide in the cytosol. Phosphoribosyl-AMP cyclohydrolase (EC 3.5.4.19), encoded by WP_091169703.1 or WP_091169726.1.
- 1-(5-Phosphoribosyl)-5-[(5-phosphoribosylamino)methylideneamino]imidazole-4-carboxamide ⇌ 5-[(5-phospho-1-deoxyribulos-1-ylamino)methylideneamino]-1-(5-phosphoribosyl)imidazole-4-carboxamide in the cytosol. 1-(5-phosphoribosyl)-5-[(5-phosphoribosylamino)methylideneamino)imidazole-4-carboxamide isomerase (EC 5.3.1.16), encoded by WP_091169717.1.
- L-Glutamine + 5-[(5-phospho-1-deoxyribulos-1-ylamino)methylideneamino]-1-(5-phosphoribosyl)imidazole-4-carboxamide → 5-Amino-1-(5-Phospho-D-ribosyl)imidazole-4-carboxamide + D-erythro-1-(Imidazol-4-yl)glycerol 3-phosphate + L-Glutamate + H+ in the cytosol. Imidazole-glycerol-3-phosphate synthase (EC 4.1.3.-), encoded by WP_091169723.1.
- D-erythro-1-(Imidazol-4-yl)glycerol 3-phosphate → H2O + 3-(Imidazol-4-yl)-2-oxopropyl phosphate in the cytosol. Imidazoleglycerol-phosphate dehydratase (EC 4.2.1.19), encoded by WP_091169711.1.
- L-Glutamate + 3-(Imidazol-4-yl)-2-oxopropyl phosphate → 2-Oxoglutarate + L-Histidinol phosphate in the cytosol. Histidinol-phosphate transaminase (EC 2.6.1.9), encoded by WP_091169707.1 or WP_091171336.1.
- H2O + L-Histidinol phosphate → L-Histidinol + Phosphate in the cytosol. Histidinol-phosphatase (EC 3.1.3.15), encoded by WP_091169711.1.
- H2O + L-Histidinol + 2 NAD+ → 3 H+ + L-Histidine + 2 NADH in the cytosol. Histidinol dehydrogenase (EC 1.1.1.23), encoded by WP_091169703.1.
- L-Histidine → Ammonium + Urocanate in the cytosol. Histidase r (EC 4.3.1.3), encoded by WP_091170803.1.
- H2O + Urocanate → 4-Imidazolone-5-propanoate in the cytosol. Urocanase (EC 4.2.1.49), encoded by WP_091164982.1.
- H2O + 4-Imidazolone-5-propanoate → H+ + N-Formimidoyl-L-glutamate in the cytosol. Imidazolonepropionase (EC 3.5.2.7), encoded by WP_091168528.1.
- H+ + H2O + N-Formimidoyl-L-glutamate → L-Glutamate + Formamide in the cytosol. Formimidoylglutamase (EC 3.5.3.8), encoded by WP_091168519.1.